Clusters of the STRING functional association network
Organism: Nocardia seriolae

Phospholipid/glycerol acyltransferase, predicted, and Phosphate acyltransferases: APA94228.1, galE, APA96087.1, APA99687.1, APB00110.1
Mixed, incl. Lon protease, and UvrD-like helicase C-terminal domain: APA96260.1, APA96261.1, APA96262.1, APA96264.1, APA97651.1
Mixed, incl. Penicillinase repressor, and Peptidase family M48: APA94231.1, APA94233.1, iolE, APA94236.1, APA94237.1, APA94238.1, APA94239.1, APA94240.1, APA94241.1, APA98220.1, APA98221.1, APA98222.1, APA99288.1, APA99292.1, APA99293.1, APA99295.1, APA99634.1, APB00283.1, APB00284.1, APB00455.1
Mixed, incl. Dipeptidyl-peptidase activity, and TGS-like: APA94231.1, APA94233.1, iolE, APA94236.1, APA94237.1, APA94238.1, APA94239.1, APA94240.1, APA94241.1, APA99634.1, APB00455.1
Mixed, incl. TGS-like, and Ppx/GppA phosphatase: APA94231.1, APA94233.1, iolE, APA94236.1, APA99634.1
Penicillinase repressor, and Peptidase family M48: APA98220.1, APA98221.1, APA99292.1, APA99293.1, APB00283.1, APB00284.1
Mostly uncharacterized, incl. Biosynthesis of unsaturated fatty acids, and Response to acidic pH: APA94351.1, APA94361.1, APA96059.1, APA96060.1, APA96061.1, APA96062.1, APA96064.1, APA96162.1, APA96163.1, APA96164.1, APA96366.1, APA96367.1, APA96368.1, APA96369.1, APA96370.1, APA96371.1, APA96753.1, APA96754.1, APA97168.1, APA98873.1, APA98875.1, APA98876.1, APA98877.1, APA98878.1, APA98880.1, APA99135.1, APA99136.1, APA99137.1, APA99138.1, APA99256.1, APA99269.1, APA99444.1, APA99446.1, APA99528.1, APA99813.1, APA99817.1, APB00553.1, APB01028.1, APB01029.1, APB01030.1, APB01031.1, APB01258.1, APB01259.1, APB01260.1, hapE, APB01262.1, APB01389.1, APB01390.1, APB01427.1, APB01655.1, APB01656.1, APB01657.1, APB01662.1, APB01750.1, APB01751.1, APB01752.1
Mostly uncharacterized, incl. Fatty acid desaturase, and Response to acidic pH: APA94351.1, APA94361.1, APA96059.1, APA96060.1, APA96061.1, APA96062.1, APA96064.1, APA96162.1, APA96163.1, APA96164.1, APA96366.1, APA96367.1, APA96368.1, APA96369.1, APA96370.1, APA96371.1, APA96753.1, APA96754.1, APA97168.1, APA99256.1, APA99269.1, APA99444.1, APA99446.1, APA99528.1, APA99813.1, APA99817.1, APB00553.1, APB01028.1, APB01029.1, APB01030.1, APB01031.1, APB01258.1, APB01259.1, APB01260.1, hapE, APB01262.1, APB01389.1, APB01390.1, APB01427.1, APB01655.1, APB01656.1, APB01657.1, APB01662.1, APB01750.1, APB01751.1, APB01752.1
Mostly uncharacterized, incl. Fatty acid desaturase, and Acyltransferase, WS/DGAT/MGAT: APA94351.1, APA94361.1, APA96162.1, APA96163.1, APA96164.1, APA96366.1, APA96367.1, APA96368.1, APA96369.1, APA96370.1, APA96371.1, APA96753.1, APA96754.1, APA97168.1, APA99256.1, APA99269.1, APA99444.1, APA99446.1, APA99528.1, APA99813.1, APA99817.1, APB00553.1, APB01028.1, APB01029.1, APB01030.1, APB01031.1, APB01258.1, APB01259.1, APB01260.1, hapE, APB01262.1, APB01389.1, APB01390.1, APB01427.1, APB01655.1, APB01656.1, APB01657.1, APB01662.1, APB01750.1, APB01751.1, APB01752.1
Mostly uncharacterized, incl. Biosynthesis of unsaturated fatty acids, and Acyltransferase, WS/DGAT/MGAT: APA94351.1, APA94361.1, APA96162.1, APA96163.1, APA96164.1, APA96366.1, APA96367.1, APA96368.1, APA96369.1, APA96370.1, APA96371.1, APA97168.1, APA99256.1, APA99269.1, APA99444.1, APA99446.1, APA99528.1, APA99813.1, APA99817.1, APB00553.1, APB01028.1, APB01029.1, APB01030.1, APB01031.1, APB01258.1, APB01259.1, APB01260.1, hapE, APB01262.1, APB01389.1, APB01390.1, APB01427.1, APB01662.1, APB01750.1, APB01751.1, APB01752.1
Mixed, incl. Biosynthesis of unsaturated fatty acids, and Acyltransferase, WS/DGAT/MGAT: APA94351.1, APA94361.1, APA96162.1, APA96163.1, APA96164.1, APA97168.1, APA99256.1, APA99269.1, APA99444.1, APA99446.1, APA99528.1, APA99817.1, APB00553.1, APB01028.1, APB01029.1, APB01030.1, APB01031.1, APB01389.1, APB01390.1, APB01427.1, APB01662.1, APB01750.1, APB01751.1, APB01752.1
Mixed, incl. Biosynthesis of unsaturated fatty acids, and Fatty acyl-coenzyme A reductase, NAD-binding domain: APA94351.1, APA94361.1, APA96162.1, APA96163.1, APA96164.1, APA99256.1, APA99269.1, APA99444.1, APA99446.1, APA99528.1, APA99817.1, APB00553.1, APB01028.1, APB01029.1, APB01030.1, APB01031.1, APB01427.1, APB01662.1
Mixed, incl. Fatty acyl-coenzyme A reductase, NAD-binding domain, and Acyltransferase, WS/DGAT/MGAT: APA94351.1, APA94361.1, APA99256.1, APA99269.1, APA99444.1, APA99446.1, APA99528.1, APA99817.1, APB00553.1, APB01427.1, APB01662.1
Mixed, incl. Fatty acyl-coenzyme A reductase, NAD-binding domain, and Acyltransferase, WS/DGAT/MGAT: APA94361.1, APA99269.1, APA99444.1, APA99446.1, APB01427.1, APB01662.1
MftR, C-terminal, and DNA-binding HTH domain, TetR-type: APA94351.1, APA99256.1, APA99528.1, APA99817.1, APB00553.1
Fatty acid desaturase, and Flavoprotein pyridine nucleotide cytochrome reductase-like, FAD-binding domain: APA96162.1, APA96163.1, APA96164.1, APB01028.1, APB01029.1, APB01030.1, APB01031.1
Mixed, incl. N,N-dimethylaniline monooxygenase activity, and Ferritin-like superfamily: APA96366.1, APA96367.1, APA96368.1, APA96369.1, APA96370.1, APA96371.1, APA99813.1, APB01258.1, APB01259.1, APB01260.1, hapE, APB01262.1
Mixed, incl. Alpha/beta hydrolase fold-3, and N,N-dimethylaniline monooxygenase activity: APA96367.1, APA96368.1, APA96369.1, APA96370.1, APA96371.1
Mixed, incl. N,N-dimethylaniline monooxygenase activity, and Ferritin-like superfamily: APA99813.1, APB01258.1, APB01259.1, APB01260.1, hapE, APB01262.1
Citrate cycle (TCA cycle): APA94613.1, sdhA, sdhB, sucC, mtkB, APA95815.1, APA95816.1, APA95817.1, APB00855.1, APB00856.1, APB00857.1, sdhC, APB01369.1, APB01370.1, APB01371.1
Mixed, incl. Lipase, GDXG, putative histidine active site, and Flavin-binding monooxygenase-like: APA96059.1, APA96060.1, APA96061.1, APA96062.1, APA96064.1
CoA-ligase, and Succinate dehydrogenase/Fumarate reductase transmembrane subunit: sucC, mtkB, sdhC, APB01369.1, APB01370.1, APB01371.1
Mixed, incl. Magnesium ion transport, and P-aminobenzoate N-oxygenase AurF: APA98873.1, APA98875.1, APA98876.1, APA98877.1, APA98878.1, APA98880.1, APA99135.1, APA99136.1, APA99137.1, APA99138.1
Mixed, incl. Magnesium ion transport, and Short chain dehydrogenase: APA98873.1, APA98875.1, APA98876.1, APA98877.1, APA98878.1
Mixed, incl. ER-bound oxygenase mpaB/mpaB/Rubber oxygenase, catalytic domain, and Transcription cis-regulatory region binding: pcaC, ilvE, APA94777.1, APA95271.1, APA95273.1, APA95491.1, APA95492.1, APA95684.1, APA95685.1, APA95971.1, APA95972.1, APA95973.1, APA96417.1, APA97195.1, APA98227.1, APA99503.1, APA99504.1, APA99505.1, APA99577.1, APA99578.1, APA99579.1, APA99810.1, APA99812.1, APA99816.1, APB00086.1, APB00087.1, APB01329.1, APB01330.1, APB01331.1, APB01399.1, APB01401.1, APB01402.1, APB01404.1, APB01405.1, APB01406.1, APB01407.1
Mixed, incl. ER-bound oxygenase mpaB/mpaB/Rubber oxygenase, catalytic domain, and Transcription cis-regulatory region binding: pcaC, ilvE, APA94777.1, APA95271.1, APA95273.1, APA95684.1, APA95685.1, APA95971.1, APA95972.1, APA95973.1, APA96417.1, APA97195.1, APA99503.1, APA99504.1, APA99505.1, APA99810.1, APA99812.1, APA99816.1, APB00086.1, APB00087.1, APB01329.1, APB01330.1, APB01331.1, APB01399.1, APB01401.1, APB01402.1, APB01404.1, APB01405.1, APB01406.1, APB01407.1
Mixed, incl. ER-bound oxygenase mpaB/mpaB/Rubber oxygenase, catalytic domain, and Oxidoreductase, N-terminal domain: pcaC, ilvE, APA94777.1, APA95684.1, APA95685.1, APA95971.1, APA95972.1, APA95973.1, APA97195.1, APA99503.1, APA99504.1, APA99505.1, APA99810.1, APA99812.1, APA99816.1, APB00086.1, APB00087.1
ER-bound oxygenase mpaB/mpaB/Rubber oxygenase, catalytic domain, and Transcription cis-regulatory region binding: pcaC, ilvE, APA94777.1, APA95684.1, APA95685.1, APA95971.1, APA95972.1, APA95973.1, APA97195.1, APA99810.1, APA99812.1, APA99816.1
ER-bound oxygenase mpaB/mpaB/Rubber oxygenase, catalytic domain, and Transcription cis-regulatory region binding: APA95684.1, APA95685.1, APA95973.1, APA99810.1, APA99816.1
Oxidoreductase, N-terminal domain, and ER-bound oxygenase mpaB/mpaB/Rubber oxygenase, catalytic domain: APA99503.1, APA99504.1, APA99505.1, APB00086.1, APB00087.1
Mostly uncharacterized, incl. Estradiol 17-beta-dehydrogenase activity, and Patatin-like phospholipase domain: APA95271.1, APA95273.1, APA96417.1, APB01329.1, APB01330.1, APB01331.1, APB01399.1, APB01401.1, APB01402.1, APB01404.1, APB01405.1, APB01406.1, APB01407.1
Mixed, incl. Estradiol 17-beta-dehydrogenase activity, and Negative regulation of growth: APB01401.1, APB01402.1, APB01404.1, APB01405.1, APB01406.1, APB01407.1
Mixed, incl. Patatin-like phospholipase domain, and CdaR, GGDEF-like domain: APA95271.1, APA95273.1, APA96417.1, APB01329.1, APB01330.1, APB01331.1
Mixed, incl. Regulation of lipid metabolic process, and Homeodomain-like domain: APA95491.1, APA95492.1, APA98227.1, APA99577.1, APA99578.1, APA99579.1
Mixed, incl. NADH:flavin oxidoreductase / NADH oxidase family, and Oleate hydratase activity: APA96349.1, fadH, ohyA, APA96353.1, APB00107.1, APB00801.1, APB00802.1
Mixed, incl. N,N-dimethylaniline monooxygenase activity, and ER-bound oxygenase mpaB/mpaB/Rubber oxygenase, catalytic domain: APA94490.1, APA94492.1, APA95796.1, mpaO, APA96390.1, APA97364.1, APA97976.1, APA97977.1, APA97978.1, APA97979.1, APA97980.1, ethA, APA97982.1, APA99237.1, APB00762.1, APB01145.1, APB01765.1, APB01766.1
Mixed, incl. Cytochrome P450, E-class, group I, and Serine aminopeptidase, S33: APA97976.1, APA97977.1, APA97978.1, APA97979.1, APA97980.1, APA97982.1
Mixed, incl. YbhB/YbcL, and GDP-L-fucose metabolic process: APA94490.1, APA94492.1, APA95796.1, APB00762.1, APB01765.1, APB01766.1
Mixed, incl. Peptidyl-threonine dephosphorylation, and Tetracyclin repressor-like, C-terminal domain 16: APA94105.1, APA97975.1, APB00377.1, APB00378.1, APB00379.1
Mostly uncharacterized, incl. Transcription regulator PadR, C-terminal, and NADH:flavin oxidoreductase / NADH oxidase family: APA97683.1, APA97684.1, APA97685.1, APA97686.1, APB01040.1, APB01041.1, APB01042.1, APB01043.1, APB01044.1, APB01045.1, APB01046.1
